Chlorella Ohadii GEM (fayazsoleymani/c_ohadii_GEM): formaldehyde assimilation I (serine pathway)
Organism: Chlorella ohadii
9 reactions and 13 genes.
The model file names no subsystems; reactions are grouped by the subsystem or pathway that their identifiers have in BiGG, VMH, KEGG or MetaCyc, so a group may be only a fragment of its pathway.

reaction | equation | compartment | EC | gene rule | PMID
arm_PEPCARBOX-RXN: phosphoenolpyruvate carboxylase | phosphoenolpyruvate [cytoplasm] + hydrogencarbonate [cytoplasm] → pmet_PEPCARBOX-RXN [0] | several | 4.1.1.31 | KAI7846334.1 or KAI7840424.1 or KAI7840423.1 | -
3.2.1.130-RXN: glycoprotein endo-alpha-1,2-mannosidase | H2O + GlcMan9GlcNAc2-proteins → D-glucosyl-alpha(1rarr3)- alpha-D-mannose + Man8-GlcNAc2-protein-A123B12 | cytoplasm | 3.2.1.130 | KAI7837064.1 | -
tRXN_HISTIDINOL_ch_mi | histidinol [chloroplast] → histidinol [mitochondrion] | several | - | - | -
tRXN_UMP_mi_cy | UMP [mitochondrion] → UMP [cytoplasm] | several | - | - | -
ASPARTATE-SEMIALDEHYDE-DEHYDROGENASE-RXN_r: aspartate-semialdehyde dehydrogenase;aspartate semialdehyde dehydrogenase;aspartate-beta-semialdehyde dehydrogenase | H+ + NADPH + L-aspartyl-4-phosphate → phosphate + NADP+ + L-aspartate 4-semialdehyde | mitochondrion | 1.2.1.11 | KAI7841084.1 | -
SERINE-GLYOXYLATE-AMINOTRANSFERASE-RXN: L-serine:glyoxylate aminotransferase | glycine [mitochondrion] + Hydroxypyruvate [mitochondrion] + 2.30779e-05 prot_KAI7839602.1 [0] → L-serine [mitochondrion] + glyoxylate [mitochondrion] | several | - | KAI7845835.1 | - Closed in the default model.
tRXN_ANTHRANILATE_ch_cy | Anthranilate [chloroplast] → anthranilate [cytoplasm] | several | - | - | - Closed in the default model.
dRXN_R04963_CYTOPLASM: Decanoyl-[acyl-carrier protein]:malonyl-[acyl-carrier-protein] C-acyltransferase (decarboxylating) | Malonyl-[acyl-carrier protein] + Decanoyl-ACP → Acyl-carrier protein + CO2 + 3-oxododecanoyl-acp | cytoplasm | - | (KAI7835373.1 and KAI7839836.1 and KAI7841988.1) or KAI7838733.1 or KAI7836640.1 or KAI7844434.1 | - Closed in the default model.
FAD7_h20: sn-2 acyl-lipid omega-3 desaturase, chloroplastic | [GP0201] PE(18:0/18:3(5Z,9Z,12Z)) + 2 H+ + oxygen + 2 Reduced-ferredoxins → [GP0201] PE(18:0/18:4(5Z,9Z,12Z,15Z)) + 2 H2O + 2 Oxidized-ferredoxins | endoplasmicReticulum | - | KAI7841385.1 | - Closed in the default model.

Genes: KAI7846334.1, KAI7840424.1, KAI7840423.1, KAI7837064.1, KAI7841084.1, KAI7845835.1, KAI7835373.1, KAI7839836.1, KAI7841988.1, KAI7838733.1, KAI7836640.1, KAI7844434.1, KAI7841385.1